PpGpp biosynthesis in Lawsonibacter faecis

Class: Purine metabolism. Proteins placed by automatic annotation (unreviewed entries).

Sub-pathway: ppGpp from GTP
Step 1 of 2: GTP diphosphokinase (EC 2.7.6.5). Genes: H8S62_06950 (A0A8J6J5Y0)
  GTP + ATP = guanosine 3'-diphosphate 5'-triphosphate + AMP [RHEA:22088]
